Pathway: Secondary bile acid biosynthesis - Rosistilla oblonga
KEGG pathway rol00121
Organism: Rosistilla oblonga (Prokaryotes > Bacteria > Planctomycetota > Rosistilla)
Genes are placed on KEGG's reference pathway by orthology. The organism may not use every step.
Class: Metabolism > Lipid metabolism

[Genes]
cbh (CA51_28730): Choloylglycine hydrolase [K01442; EC 3.5.1.24]
